A KEGG organism pathway
Organism: Streptomyces cyaneofuscatus (Prokaryotes > Bacteria > Actinomycetota > Streptomyces)
Genes are placed on KEGG's reference pathway by orthology. The organism may not use every step.

[Reaction sequence 1 (genes listed for only part of it)]
1) Sulfur-carrier protein => Adenylyl-[sulfur-carrier protein]. Reaction R07459. No gene is listed for this step.
2) Adenylyl-[sulfur-carrier protein] => Thiocarboxy-[sulfur-carrier protein]. Reaction R07461. No gene is listed for this step.
3) New starting compound: Glycine => Iminoglycine. Glycine + Oxygen <=> Iminoglycine + Hydrogen peroxide (R07463, EC 1.4.3.19). Catalysed by glycine oxidase: thiO (R2B67_27975).
4) 1-Deoxy-D-xylulose 5-phosphate + Iminoglycine + Thiocarboxy-[sulfur-carrier protein] => 2-[(2R,5Z)-2-Carboxy-4-methylthiazol-5(2H)-ylidene]ethyl phosphate. 1-Deoxy-D-xylulose 5-phosphate + Iminoglycine + Thiocarboxy-[sulfur-carrier protein] <=> 2-[(2R,5Z)-2-Carboxy-4-methylthiazol-5(2H)-ylidene]ethyl phosphate + Sulfur-carrier protein + 2 H2O (R10247, EC 2.8.1.10). Catalysed by thiazole synthase: R2B67_15400, R2B67_27965.
5) 2-[(2R,5Z)-2-Carboxy-4-methylthiazol-5(2H)-ylidene]ethyl phosphate => 2-(2-Carboxy-4-methylthiazol-5-yl)ethyl phosphate. Reaction R09977. No gene is listed for this step.
6) New starting compound: Aminoimidazole ribotide => 4-Amino-2-methyl-5-(phosphooxymethyl)pyrimidine. Aminoimidazole ribotide + S-Adenosyl-L-methionine <=> 4-Amino-2-methyl-5-(phosphooxymethyl)pyrimidine + 5'-Deoxyadenosine + L-Methionine + Formate + CO (R03472, EC 4.1.99.17). Catalysed by phosphomethylpyrimidine synthase: thiC (R2B67_17670).
7) 4-Amino-2-methyl-5-(phosphooxymethyl)pyrimidine => 4-Amino-5-hydroxymethyl-2-methylpyrimidine diphosphate. ATP + 4-Amino-2-methyl-5-(phosphooxymethyl)pyrimidine <=> ADP + 4-Amino-5-hydroxymethyl-2-methylpyrimidine diphosphate (R04509, EC 2.7.4.7). Catalysed by hydroxymethylpyrimidine/phosphomethylpyrimidine kinase: thiD (R2B67_08345).
8) 4-Amino-5-hydroxymethyl-2-methylpyrimidine diphosphate + 2-(2-Carboxy-4-methylthiazol-5-yl)ethyl phosphate => Thiamin monophosphate. 4-Amino-5-hydroxymethyl-2-methylpyrimidine diphosphate + 2-(2-Carboxy-4-methylthiazol-5-yl)ethyl phosphate <=> Thiamin monophosphate + Diphosphate + CO2 (R10712, EC 2.5.1.3). Catalysed by thiamine-phosphate pyrophosphorylase: thiE (R2B67_27995).
9) Thiamin monophosphate => Thiamin diphosphate. ATP + Thiamin monophosphate <=> ADP + Thiamin diphosphate (R00617, EC 2.7.4.16). Catalysed by thiamine-monophosphate kinase: R2B67_08350.

[Reaction sequence 2 (genes listed for only part of it)]
1) 5-(2-Hydroxyethyl)-4-methylthiazole => 4-Methyl-5-(2-phosphooxyethyl)thiazole. Reaction R04448. No gene is listed for this step.
2) New starting compound: 4-Amino-5-hydroxymethyl-2-methylpyrimidine => 4-Amino-2-methyl-5-(phosphooxymethyl)pyrimidine. ATP + 4-Amino-5-hydroxymethyl-2-methylpyrimidine <=> ADP + 4-Amino-2-methyl-5-(phosphooxymethyl)pyrimidine (R03471, EC 2.7.1.49). Catalysed by hydroxymethylpyrimidine/phosphomethylpyrimidine kinase: thiD.
3) 4-Amino-2-methyl-5-(phosphooxymethyl)pyrimidine => 4-Amino-5-hydroxymethyl-2-methylpyrimidine diphosphate. Reaction R04509 (thiD), as in step 7 of reaction sequence 1.
4) 4-Amino-5-hydroxymethyl-2-methylpyrimidine diphosphate + 4-Methyl-5-(2-phosphooxyethyl)thiazole => Thiamin monophosphate. 4-Amino-5-hydroxymethyl-2-methylpyrimidine diphosphate + 4-Methyl-5-(2-phosphooxyethyl)thiazole <=> Diphosphate + Thiamin monophosphate (R03223, EC 2.5.1.3). Catalysed by thiamine-phosphate pyrophosphorylase: thiE.

[Further reactions]
* Thiamin monophosphate => Thiamine. Thiamin monophosphate + H2O <=> Thiamine + Orthophosphate (R02135, EC 3.1.3.100). Catalysed by ribosome biogenesis GTPase / thiamine phosphate phosphatase: rsgA (R2B67_05435), rsgA (R2B67_10585).
* Thiamin diphosphate => Thiamin monophosphate. Thiamin diphosphate + H2O <=> Thiamin monophosphate + Orthophosphate (R00615, EC 3.6.1.-). Catalysed by ribosome biogenesis GTPase / thiamine phosphate phosphatase: rsgA.
* Thiamin diphosphate => Thiamin triphosphate. Thiamin diphosphate + ADP <=> Thiamin triphosphate + AMP (R11319, EC 2.7.4.3). Catalysed by adenylate kinase: R2B67_13370.
* D-Glyceraldehyde 3-phosphate + Pyruvate => 1-Deoxy-D-xylulose 5-phosphate. Pyruvate + D-Glyceraldehyde 3-phosphate <=> 1-Deoxy-D-xylulose 5-phosphate + CO2 (R05636, EC 2.2.1.7). Catalysed by 1-deoxy-D-xylulose-5-phosphate synthase: dxs (R2B67_06135).
* [Enzyme]-cysteine + L-Cysteine => [Enzyme]-S-sulfanylcysteine. [Enzyme]-cysteine + L-Cysteine <=> [Enzyme]-S-sulfanylcysteine + L-Alanine (R07460, EC 2.8.1.7). Catalysed by cysteine desulfurase: R2B67_08975, R2B67_27760.

This pathway is Thiamine metabolism - Streptomyces cyaneofuscatus.
KEGG pathway scye00730
Class: Metabolism > Metabolism of cofactors and vitamins
